Lipid IV(A) biosynthesis in Leptospira koniambonensis

Class: Glycolipid biosynthesis. Proteins placed by automatic annotation (unreviewed entries).

Sub-pathway: lipid IV(A) from (3R)-3-hydroxytetradecanoyl-[acyl-carrier-protein] and UDP-N-acetyl-alpha-D-glucosamine
Step 2 of 6: UDP-3-O-acyl-N-acetylglucosamine deacetylase (EC 3.5.1.108). Genes: lpxC (EHQ52_17645, A0A4R9J580)
  a UDP-3-O-[(3R)-3-hydroxyacyl]-N-acetyl-alpha-D-glucosamine + H2O = a UDP-3-O-[(3R)-3-hydroxyacyl]-alpha-D-glucosamine + acetate [RHEA:67816]
Step 6 of 6: tetraacyldisaccharide 4'-kinase (EC 2.7.1.130). Genes: lpxK (EHQ52_09485, A0A4R9J912)
  a lipid A disaccharide + ATP = a lipid IVA + ADP + H(+) [RHEA:67840]
